Protein modification > protein folding > protein folding catalyst (Cyclophilin)
Zea mays, MapMan bin assignment (PLAZA 5.0)

Identifier: 18.13.1
Parent bin: Protein modification > protein folding

Genes assigned to this bin (37):
- LOC103632256 (peptidyl-prolyl cis-trans isomerase CYP65)
- LOC100216820 (putative peptidyl-prolyl cis-trans isomerase family protein)
- LOC100283115 (uncharacterized LOC100283115)
- Zm00001eb157250
- Zm00001eb060710
- LOC103653580 (peptidyl-prolyl cis-trans isomerase-like)
- LOC100285487 (peptidyl-prolyl cis-trans isomerase)
- LOC100381373 (peptidyl-prolyl cis-trans isomerase-like 3)
- LOC100384625 (uncharacterized LOC100384625)
- LOC100282887 (peptidyl-prolyl cis-trans isomerase)
- LOC100383118 (Putative peptidyl-prolyl cis-trans isomerase and WD40 repeat domain family protein)
- Zm00001eb078750
- LOC109940172 (peptidyl-prolyl cis-trans isomerase CYP20-1)
- LOC100282308 (peptidyl-prolyl isomerase CWC27)
- LOC100282830 (peptidyl-prolyl cis-trans isomerase H)
- LOC109939964 (peptidyl-prolyl cis-trans isomerase)
- Zm00001eb233260
- LOC103629299 (photosynthetic NDH subunit of lumenal location 5, chloroplastic)
- Zm00001eb133720
- Zm00001eb057800
- LOC107522027 (Peptidyl-prolyl cis-trans isomerase CYP20-1)
- LOC100283475 (peptidyl-prolyl cis-trans isomerase CYP19-4)
- LOC100383555 (Peptidyl-prolyl cis-trans isomerase CYP40)
- LOC100192733 (peptidyl-prolyl cis-trans isomerase-like 1)
- Zm00001eb341330
- LOC100274576 (uncharacterized LOC100274576)
- LOC103632218 (peptidyl-prolyl cis-trans isomerase CYP21-1-like)
- LOC103655607 (peptidyl-prolyl cis-trans isomerase CYP20-3, chloroplastic)
- LOC100280578 (uncharacterized LOC100280578)
- Zm00001eb406280
- LOC100282750 (peptidyl-prolyl cis-trans isomerase)
- LOC103627222 (peptidyl-prolyl cis-trans isomerase-like)
- LOC103654819 (peptidyl-prolyl cis-trans isomerase CYP95)
- Zm00001eb095470
- LOC103640395 (peptidyl-prolyl cis-trans isomerase CYP20-3, chloroplastic)
- LOC103647754 (peptidyl-prolyl cis-trans isomerase CYP37, chloroplastic)
- LOC103634647 (peptidyl-prolyl cis-trans isomerase-like)
